Path2Models BMID000000141470: Phenylpropanoid biosynthesis
Organism: Gibberella zeae (strain PH-1 / ATCC MYA-4620 / FGSC 9075 / NRRL 31084)
4 reactions and 11 genes.
The model assigns no subsystems; reactions are grouped by the KEGG pathway of their KEGG reaction, so a group may be only a fragment of its pathway. Arrows are two-way because the pipeline did not curate directions.

- 4-hydroxycinnamyl alcohol ⇌ p-hydroxyphenyl lignin in the intracellular. Donor:hydrogen-peroxide oxidoreductase (EC 1.11.1.21, 1.11.1.7), encoded by FG02974_1 or FG03850_1.
- coniferol ⇌ guaiacyl lignin in the intracellular. Donor:hydrogen-peroxide oxidoreductase (EC 1.11.1.21, 1.11.1.7), encoded by FG02974_1 or FG03850_1.
- sinapyl alcohol ⇌ syringal lignin in the intracellular. Donor:hydrogen-peroxide oxidoreductase (EC 1.11.1.21, 1.11.1.7), encoded by FG02974_1 or FG03850_1.
- H2O + cis-beta-D-glucosyl-2-hydroxycinnamate ⇌ cis-2-coumarate + D-glucopyranose in the intracellular. beta-D-Glucosyl-2-coumarinate glucohydrolase (EC 3.2.1.21), encoded by FG00166_1 or FG02632_1 or FG03387_1 or FG04913_1 or FG04953_1 or FG06605_1 or FG07274_1 or FG07351_1 or FG08609_1.

Genes: FG02974_1, FG03850_1, FG00166_1, FG02632_1, FG03387_1, FG04913_1, FG04953_1, FG06605_1, FG07274_1, FG07351_1, FG08609_1